Organism: Mobiluncus porci. Proteins placed by automatic annotation (unreviewed entries).

Member: pyridoxal 5'-phosphate synthase (glutamine hydrolyzing) (EC 4.3.3.6). Genes: pdxS (FYJ63_00895, A0A7K0K1B8)
  aldehydo-D-ribose 5-phosphate + D-glyceraldehyde 3-phosphate + L-glutamine = pyridoxal 5'-phosphate + L-glutamate + phosphate + 3 H2O + H(+) [RHEA:31507]
Member: pyridoxal 5'-phosphate synthase (glutamine hydrolyzing) (EC 4.3.3.6); glutaminase (EC 3.5.1.2). Genes: pdxT (FYJ63_00900, A0A7K0JZZ0)
  aldehydo-D-ribose 5-phosphate + D-glyceraldehyde 3-phosphate + L-glutamine = pyridoxal 5'-phosphate + L-glutamate + phosphate + 3 H2O + H(+) [RHEA:31507]
  L-glutamine + H2O = L-glutamate + NH4(+) [RHEA:15889]

Pathway: pyridoxal 5'-phosphate biosynthesis (cofactor biosynthesis) in Mobiluncus porci.
